Redox homeostasis > thiol-based redox regulation > thioredoxin reductase activities > NADPH-dependent thioredoxin reductase
Avicennia marina, MapMan bin assignment (PLAZA 5.0)

Identifier: 10.4.1.1
Parent bin: Redox homeostasis > thiol-based redox regulation > thioredoxin reductase activities

Genes assigned to this bin (4):
- MSTRG.15604
- MSTRG.19855
- MSTRG.3648
- MSTRG.6420
